7-cyano-7-deazaguanine biosynthesis in Paenibacillus lutrae

Class: Purine metabolism. Proteins placed by automatic annotation (unreviewed entries).

Member: 6-carboxytetrahydropterin synthase (EC 4.1.2.50). Genes: queD (EDM21_04155, A0A7X3JY93)
  7,8-dihydroneopterin 3'-triphosphate + H2O = 6-carboxy-5,6,7,8-tetrahydropterin + triphosphate + acetaldehyde + 2 H(+) [RHEA:27966]
Member: 7-carboxy-7-deazaguanine synthase (EC 4.3.99.3). Genes: queE (EDM21_04150, A0A7X3JY44)
  6-carboxy-5,6,7,8-tetrahydropterin + H(+) = 7-carboxy-7-carbaguanine + NH4(+) [RHEA:27974]
Member: 7-cyano-7-deazaguanine synthase (EC 6.3.4.20). Genes: queC (EDM21_04160, A0A7X3FFL4)
  7-carboxy-7-carbaguanine + NH4(+) + 2 ATP = 7-cyano-7-carbaguanine + 2 AMP + 2 diphosphate + 2 H(+) [RHEA:27982]
